MapMan bin: Amino acid metabolism > degradation > branched-chain amino acid > leucine > methylcrotonoyl-CoA carboxylase heterodimer
Species: Oryza alta
Database: MapMan bin assignment (PLAZA 5.0)
Identifier: 4.2.7.5.1
Parent bin: Amino acid metabolism > degradation > branched-chain amino acid > leucine
Child terms with annotated genes: Amino acid metabolism > degradation > branched-chain amino acid > leucine > methylcrotonoyl-CoA carboxylase heterodimer > subunit alpha (2); Amino acid metabolism > degradation > branched-chain amino acid > leucine > methylcrotonoyl-CoA carboxylase heterodimer > subunit beta (2)

Amino acid metabolism > degradation > branched-chain amino acid > leucine > methylcrotonoyl-CoA carboxylase heterodimer > subunit alpha (2):
- GWHGAZTO015788
- GWHGAZTO067639

Amino acid metabolism > degradation > branched-chain amino acid > leucine > methylcrotonoyl-CoA carboxylase heterodimer > subunit beta (2):
- GWHGAZTO048547
- GWHGAZTO095128
